Organism: Maritalea mobilis. Proteins placed by automatic annotation (unreviewed entries).

Member: phosphogluconate dehydratase (EC 4.2.1.12). Genes: edd (ATL17_2337, A0A4R6VPZ0)
  6-phospho-D-gluconate = 2-dehydro-3-deoxy-6-phospho-D-gluconate + H2O [RHEA:17277]

Pathway: Entner-Doudoroff pathway (carbohydrate metabolism) in Maritalea mobilis.
